Organism: Pseudooceanicola marinus. Proteins placed by automatic annotation (unreviewed entries).

Member: enoyl-[acyl-carrier-protein] reductase (NADH) (EC 1.3.1.9). Genes: fabI_1 (PSM7751_00988, A0A1X6YPC2), fabI_2 (PSM7751_03332, A0A1X6ZY64)
  a 2,3-saturated acyl-[ACP] + NAD(+) = a (2E)-enoyl-[ACP] + NADH + H(+) [RHEA:10240]
Member: beta-ketoacyl-[acyl-carrier-protein] synthase III (EC 2.3.1.180). Genes: fabH (PSM7751_02066, A0A1X6Z994)
  malonyl-[ACP] + acetyl-CoA + H(+) = 3-oxobutanoyl-[ACP] + CO2 + CoA [RHEA:12080]
Member: 3-hydroxyacyl-[acyl-carrier-protein] dehydratase (EC 4.2.1.59). Genes: fabA (PSM7751_03330, A0A1X6ZYX7)
  a (3R)-hydroxyacyl-[ACP] = a (2E)-enoyl-[ACP] + H2O [RHEA:13097]
Member: 3-oxoacyl-[acyl-carrier-protein] reductase (EC 1.1.1.100). Genes: fabG_4 (PSM7751_01096, A0A1X6YPY8)
  a (3R)-hydroxyacyl-[ACP] + NADP(+) = a 3-oxoacyl-[ACP] + NADPH + H(+) [RHEA:17397]
Member: beta-ketoacyl-[acyl-carrier-protein] synthase I (EC 2.3.1.41); beta-ketoacyl-[acyl-carrier-protein] synthase II (EC 2.3.1.179). Genes: fabF_2 (PSM7751_01093, A0A1X6YSC1)
  a fatty acyl-[ACP] + malonyl-[ACP] + H(+) = a 3-oxoacyl-[ACP] + holo-[ACP] + CO2 [RHEA:22836]
  (9Z)-hexadecenoyl-[ACP] + malonyl-[ACP] + H(+) = 3-oxo-(11Z)-octadecenoyl-[ACP] + holo-[ACP] + CO2 [RHEA:55040]
Other members. Genes: acpP_2 (PSM7751_01095, A0A1X6YQT9), accB (PSM7751_01453, A0A1X6YYZ7)

Pathway: fatty acid biosynthesis (lipid metabolism) in Pseudooceanicola marinus.
